Organism: Homo sapiens
Evidence: text mining, prediction, high-throughput screens or automatic expansion of pathway diagrams; not curated as such by hand

Text-mined or predicted regulation:
Transcription factors without a cited paper, each regulates transcription of [this gene product]: CEBPA [PAZAR, DoRothEA confidence D]; HNF4A [HOCOMOCO, JASPAR, PAZAR, DoRothEA confidence C]

Intercellular roles and location: transmembrane, transmembrane predicted

Target: APRG1
Identifier: Q8IVJ8
Protein name: APRG1 tumor suppressor candidate